Organism: Xanthobacter dioxanivorans YN2, genome GCF_016807805.1 (Alphaproteobacteria); 16 of 20 orthologous groups of one pathway present.

- PurF, Glutamine phosphoribosylpyrophosphate amidotransferase (COG0034; EC 2.4.2.14): EZH22_RS27405 (WP_231711589.1, 496 aa)
- PurD, Phosphoribosylamine-glycine ligase (COG0151; EC 6.3.4.13): EZH22_RS15100 (WP_203191391.1, 421 aa)
- PurN, Folate-dependent phosphoribosylglycinamide formyltransferase (COG0299; EC 2.1.2.2): EZH22_RS13610 (WP_203196115.1, 223 aa)
- PurL1, Phosphoribosylformylglycinamidine (FGAM) synthase, synthetase domain (COG0046; EC 6.3.5.3): EZH22_RS19200 (WP_203192086.1, 738 aa)
- PurL2, Phosphoribosylformylglycinamidine (FGAM) synthase, glutamine amidotransferase domain (COG0047; EC 6.3.5.3): EZH22_RS19190 (WP_203192084.1, 232 aa)
- PurS, Phosphoribosylformylglycinamidine (FGAM) synthase, PurS subunit (COG1828; EC 6.3.5.3): EZH22_RS19185 (WP_203192083.1, 80 aa)
- PurM, Phosphoribosylaminoimidazole (AIR) synthetase (COG0150; EC 6.3.3.1): EZH22_RS13605 (WP_203196114.1, 357 aa)
- PurK, Phosphoribosylaminoimidazole carboxylase (NCAIR synthetase) (COG0026; EC 6.3.4.18): EZH22_RS16545 (WP_203191640.1, 369 aa)
- PurE, Phosphoribosylcarboxyaminoimidazole (NCAIR) mutase (COG0041; EC 5.4.99.18): EZH22_RS16550 (WP_203191641.1, 160 aa)
- PurC, Phosphoribosylaminoimidazole-succinocarboxamide (SAICAR) synthase (COG0152; EC 6.3.2.6): EZH22_RS19180 (WP_203192082.1, 264 aa)
- PurB, Adenylosuccinate lyase (COG0015; EC 4.3.2.2): EZH22_RS19225 (WP_203192090.1, 435 aa)
- PurH, Phosphoribosylaminoimidazolecarboxamide formyltransferase (AICAR transformylase) (COG0138; EC 2.1.2.3): EZH22_RS07365 (WP_203195048.1, 529 aa)
- PurA, Adenylosuccinate synthase (COG0104; EC 6.3.4.4): EZH22_RS07225 (WP_203195025.1, 431 aa)
- GuaB, IMP dehydrogenase/GMP reductase (COG0516; EC 1.1.1.205): EZH22_RS16780 (WP_203191680.1, 510 aa)
- GuaA1, GMP synthase, glutamine amidotransferase domain (COG0518; EC 6.3.5.2): EZH22_RS08140 (WP_203195170.1, 289 aa), EZH22_RS08225 (WP_231711506.1, 231 aa), EZH22_RS12375 (WP_203195902.1, 240 aa), EZH22_RS14450 (WP_231711478.1, 231 aa), EZH22_RS15560 (WP_203191471.1, 520 aa), EZH22_RS19165 (WP_231711044.1, 236 aa)
- GuaA2, GMP synthase, PP-ATPase domain/subunit (COG0519; EC 6.3.5.2): EZH22_RS15560 (WP_203191471.1, 520 aa)
Not found in this genome: PurT (COG0027), PurU (COG0788), PurP (COG1759), PurO (COG3363)

Pathway or system: Purine biosynthesis.
